Ethanolamine degradation in Desulfovibrio legallii

Class: Amine and polyamine degradation. Proteins placed by automatic annotation (unreviewed entries).

Member: ethanolamine ammonia-lyase (EC 4.3.1.7). Genes: eutC (SAMN05192586_1015, A0A1G7HRQ4), eutB (SAMN05192586_1016, A0A1G7HRT3), eutB (EB812_03160, A0A6H3FD34), eutC (EB812_03165, A0A6H3FDQ1)
  ethanolamine = acetaldehyde + NH4(+) [RHEA:15313]
